Organism: Rhodopseudomonas rhenobacensis. Proteins placed by automatic annotation (unreviewed entries).

Member: 3-hydroxyacyl-CoA dehydrogenase (EC 1.1.1.35). Genes: HNR60_002989 (A0A7W8DZU7), HNR60_004237 (A0A7W8E0H8)
  a (3S)-3-hydroxyacyl-CoA + NAD(+) = a 3-oxoacyl-CoA + NADH + H(+) [RHEA:22432]
Other members. Genes: HNR60_003346 (A0A7W7Z5U8)

Pathway: fatty acid beta-oxidation (lipid metabolism) in Rhodopseudomonas rhenobacensis.
